Aminobenzoate degradation - Streptomyces gardneri
KEGG pathway sgx00627
Organism: Streptomyces gardneri (Prokaryotes > Bacteria > Actinomycetota > Streptomyces)
Genes are placed on KEGG's reference pathway by orthology. The organism may not use every step.
Class: Metabolism > Xenobiotics biodegradation and metabolism

Reactions
* Anthranilate => Anthraniloyl-CoA. ATP + Anthranilate + CoA <=> AMP + Diphosphate + Anthraniloyl-CoA (R00982, EC 6.2.1.32). Catalysed by 2-aminobenzoate-CoA ligase: H4W23_30130.
* Anthraniloyl-CoA => 2-Amino-5-oxocyclohex-1-enecarbonyl-CoA. Anthraniloyl-CoA + Oxygen + 2 NADH + 2 H+ <=> 2-Amino-5-oxocyclohex-1-enecarbonyl-CoA + H2O + 2 NAD+ (R03998, EC 1.14.13.40). Catalysed by anthraniloyl-CoA monooxygenase: H4W23_30110.
* Anthraniloyl-CoA => 2-Amino-5-oxocyclohex-1-enecarbonyl-CoA. Anthraniloyl-CoA + Oxygen + 2 NADPH + 2 H+ <=> 2-Amino-5-oxocyclohex-1-enecarbonyl-CoA + H2O + 2 NADP+ (R03999, EC 1.14.13.40). Catalysed by anthraniloyl-CoA monooxygenase: H4W23_30110.
* Benzoyl phosphate => Benzoate. Benzoyl phosphate + H2O <=> Benzoate + Orthophosphate (R01421, EC 3.6.1.7). Catalysed by acylphosphatase: H4W23_28575.
* Phenol => 4-Hydroxybenzoate. 4-Hydroxybenzoate <=> Phenol + CO2 (R01238, EC 4.1.1.61). Catalysed by flavin prenyltransferase: H4W23_17585.
* Crotonoyl-CoA => (S)-3-Hydroxybutanoyl-CoA. (S)-3-Hydroxybutanoyl-CoA <=> Crotonoyl-CoA + H2O (R03026, EC 4.2.1.17). Catalysed by enoyl-CoA hydratase: H4W23_02185, H4W23_27915.
* Benzamide => Benzoate. Benzamide + H2O <=> Benzoate + Ammonia (R05590, EC 3.5.1.4). Catalysed by amidase: H4W23_36115, H4W23_37560, H4W23_38350, H4W23_01205.
